Organism: Luteipulveratus mongoliensis. Proteins placed by automatic annotation (unreviewed entries).

Member: glycine hydroxymethyltransferase (EC 2.1.2.1). Genes: glyA (VV02_19515, A0A0K1JLB5)
  (6R)-5,10-methylene-5,6,7,8-tetrahydrofolate + glycine + H2O = (6S)-5,6,7,8-tetrahydrofolate + L-serine [RHEA:15481]
Member: methylenetetrahydrofolate reductase (NADH) (EC 1.5.1.54); methylenetetrahydrofolate reductase [NAD(P)H] (EC 1.5.1.20). Genes: VV02_16820 (A0A0K1JKL9)
  (6S)-5-methyl-5,6,7,8-tetrahydrofolate + NAD(+) = (6R)-5,10-methylene-5,6,7,8-tetrahydrofolate + NADH + H(+) [RHEA:19821]
Member: methylenetetrahydrofolate dehydrogenase (NADP(+)) (EC 1.5.1.5); methenyltetrahydrofolate cyclohydrolase (EC 3.5.4.9). Genes: folD (VV02_09825, A0A0K1JHA2)
  (6R)-5,10-methylene-5,6,7,8-tetrahydrofolate + NADP(+) = (6R)-5,10-methenyltetrahydrofolate + NADPH [RHEA:22812]
  (6R)-5,10-methenyltetrahydrofolate + H2O = (6R)-10-formyltetrahydrofolate + H(+) [RHEA:23700]

Pathway: tetrahydrofolate interconversion (one-carbon metabolism) in Luteipulveratus mongoliensis.
